# ECM-receptor interaction - Drosophila sechellia
KEGG pathway dse04512
Organism: Drosophila sechellia (Eukaryotes > Animals > Insects > Diptera)
Genes are placed on KEGG's reference pathway by orthology. The organism may not use every step.
Class: Environmental Information Processing > Signaling molecules and interaction

Interactions and regulation (reference wiring, genes placed by orthology)
- vkg/Col4a1 activates mys.
- LanB2 group (LanB2, LanB1, wb, LanA) activates mys.
- vkg/Col4a1 activates mys.
- LanB2 group activates mys.
- LanB2 group activates mys.
- Tsp activates mys.
- vkg/Col4a1 activates mys.
- vkg/Col4a1 activates mys.
- LanB2 group activates mys.
- LanB2 group activates 6612224 [SV2].
- vkg/Col4a1 activates mys.
- vkg/Col4a1 activates mys.
- LanB2 group activates mys.
- LanB2 group activates Dg.
- LanB2 group activates mys.

Genes
- vkg (6613428): collagen alpha-1(IV) chain [K06237]
- Col4a1 (6613430): collagen alpha-1(IV) chain [K06237]
- wb (6611259): laminin subunit alpha-1 isoform X1 [K05637]
- LanA (6611005): laminin subunit alpha [K06240]
- LanB1 (6611578): laminin subunit beta-1 [K05636]
- LanB2 (6605070): laminin subunit gamma-1 [K05635]
- Tsp (6611427): cartilage oligomeric matrix protein isoform X1 [K04659]
- Hml (6605606): hemocytin [K03900]
- mys (6620156): integrin beta-PS isoform X1 [K05719]
- 6612224: synaptic vesicle glycoprotein 2B [K06258]
- Dg (6609368): uncharacterized protein LOC6609368 isoform X1 [K06265]
